MapMan bin: Phytohormone action > cytokinin > transport
Species: Arabidopsis thaliana
Database: MapMan bin assignment (MapMan store resource 532)
Identifier: 11.4.4
Parent bin: Phytohormone action > cytokinin
Child terms with annotated genes: Phytohormone action > cytokinin > transport > cytokinin transporter (ABCG14) (2)

Phytohormone action > cytokinin > transport > cytokinin transporter (ABCG14) (2):
ABCG14 ABCG21
